Reactive oxygen species (ROS) homeostasis

Organism: Zoysia japonica
Source: Plant Reactome R-ZJA-9607141

Inferred computationally, by protein orthology, from the curated rice pathway; names of forms and residue numbers follow that pathway's proteins.

Parent pathway: Detoxification; Root angle formation: elongation and curvature response
Sub-pathways:
- Generation of superoxide radicals
- Removal of superoxide radicals

Members (sub-pathways included) (12): Zjn_sc00002.1.g10000.1.sm.mkhc, Zjn_sc00003.1.g00540.1.sm.mkhc, Zjn_sc00005.1.g00750.1.sm.mkhc, Zjn_sc00011.1.g02590.1.sm.mkhc, Zjn_sc00012.1.g03380.1.sm.mkhc, Zjn_sc00015.1.g08080.1.sm.mkhc, Zjn_sc00029.1.g05090.1.sm.mkhc, Zjn_sc00049.1.g00260.1.sm.mk, Zjn_sc00075.1.g01060.1.sm.mk, Zjn_sc00075.1.g01070.1.sm.mkhc, Zjn_sc00078.1.g03310.1.sm.mkhc, Zjn_sc00106.1.g01960.1.am.mk
Oryza sativa Japonica Group genes: CPK13, CPK5, RBOHE, RBOHF